Organism: Desulfofundulus thermosubterraneus DSM 16057. Proteins placed by automatic annotation (unreviewed entries).

Sub-pathway: L-homoserine from L-aspartate
Step 1 of 3: aspartate kinase (EC 2.7.2.4). Genes: SAMN02745219_00325 (A0A1M6B6H7)
  L-aspartate + ATP = 4-phospho-L-aspartate + ADP [RHEA:23776]
Step 2 of 3: aspartate-semialdehyde dehydrogenase (EC 1.2.1.11). Genes: asd (SAMN02745219_00324, A0A1M6B6U7)
  L-aspartate 4-semialdehyde + phosphate + NADP(+) = 4-phospho-L-aspartate + NADPH + H(+) [RHEA:24284]
Step 3 of 3: homoserine dehydrogenase (EC 1.1.1.3). Genes: SAMN02745219_03400 (A0A1M6MCQ2)
  L-homoserine + NADP(+) = L-aspartate 4-semialdehyde + NADPH + H(+) [RHEA:15761]

Pathway: L-methionine biosynthesis via de novo pathway (amino-acid biosynthesis) in Desulfofundulus thermosubterraneus DSM 16057.
